Path2Models BMID000000141317: Valine, leucine and isoleucine biosynthesis
Organism: Cenarchaeum symbiosum (strain A)
24 reactions and 14 genes.
The model assigns no subsystems; reactions are grouped by the KEGG pathway of their KEGG reaction, so a group may be only a fragment of its pathway. Arrows are two-way because the pipeline did not curate directions.

1. R03898, EC 4.2.1.35
   H2O + citraconate(2-) ⇌ D-erythro-3-methylmalate(2-)  (intracellular)
   Genes: CENSYa_1484 or CENSYa_1485 or CENSYa_1486 or CENSYa_1487
   KEGG R03898

2. (2R,3S)-3-methylmalate:NAD+ oxidoreductase, EC 1.1.1.85, 1.1.1.n5
   NADH(2-) + CO(2) + 2-oxobutanoate ⇌ D-erythro-3-methylmalate(2-) + NAD(+)  (intracellular)
   Genes: CENSYa_0612
   KEGG R00994

3. 3-Isopropylmalate:NAD+ oxidoreductase, EC 1.1.1.85
   H(+) + NADH(2-) + (2S)-2-isopropyl-3-oxosuccinate(2-) ⇌ NAD(+) + (2R,3S)-3-isopropylmalate(2-)  (intracellular)
   Genes: CENSYa_0612
   KEGG R04426

4. 3-Isopropylmalate hydro-lyase, EC 4.2.1.33
   (2R,3S)-3-isopropylmalate(2-) ⇌ 2-isopropylmaleate(2-) + H2O  (intracellular)
   Genes: CENSYa_1484 or CENSYa_1485 or CENSYa_1486 or CENSYa_1487
   KEGG R04001

5. 2-Isopropylmalate hydro-lyase, EC 4.2.1.33
   (2S)-2-isopropylmalate(2-) ⇌ 2-isopropylmaleate(2-) + H2O  (intracellular)
   Genes: CENSYa_1484 or CENSYa_1485 or CENSYa_1486 or CENSYa_1487
   KEGG R03968

6. L-leucine:NAD+ oxidoreductase (deaminating), EC 1.4.1.9
   H(+) + NADH(2-) + NH4(+) + 4-methyl-2-oxopentanoate ⇌ L-leucine zwitterion + H2O + NAD(+)  (intracellular)
   Genes: CENSYa_1375 or CENSYa_1717
   KEGG R01088

7. L-Leucine:2-oxoglutarate aminotransferase, EC 2.6.1.42, 2.6.1.6, 2.6.1.67
   4-methyl-2-oxopentanoate + L-glutamate ⇌ L-leucine zwitterion + 2-oxoglutarate  (intracellular)
   Genes: CENSYa_1375 or CENSYa_1717
   KEGG R01090

8. L-Valine:2-oxoglutarate aminotransferase, EC 2.6.1.42, 2.6.1.6
   3-methyl-2-oxobutanoate + L-glutamate ⇌ L-valine zwitterion + 2-oxoglutarate  (intracellular)
   Genes: CENSYa_1375 or CENSYa_1717
   KEGG R01214

9. L-Isoleucine:2-oxoglutarate aminotransferase, EC 2.6.1.42, 2.6.1.67
   2-oxoglutarate + L-isoleucine zwitterion ⇌ (S)-3-methyl-2-oxovalerate + L-glutamate  (intracellular)
   Genes: CENSYa_1375 or CENSYa_1717
   KEGG R02199

10. (R)-2,3-Dihydroxy-3-methylpentanoate hydro-lyase, EC 4.2.1.9
   H2O + (S)-3-methyl-2-oxovalerate ⇌ (2R,3R)-2,3-dihydroxy-3-methylpentanoate  (intracellular)
   Genes: CENSYa_1285
   KEGG R05070

11. (R)-2,3-Dihydroxy-3-methylpentanoate:NADP+ oxidoreductase (isomerizing), EC 1.1.1.86
   H(+) + (R)-3-hydroxy-3-methyl-2-oxopentanoate + NADPH ⇌ (2R,3R)-2,3-dihydroxy-3-methylpentanoate + NADP(+)  (intracellular)
   Genes: CENSYa_1385
   KEGG R05068

12. (R)-2,3-Dihydroxy-3-methylbutanoate:NADP+ oxidoreductase (isomerizing), EC 1.1.1.86
   H(+) + 3-hydroxy-3-methyl-2-oxobutanoate + NADPH ⇌ NADP(+) + 2,3-dihydroxy-3-methylbutanoate  (intracellular)
   Genes: CENSYa_1385
   KEGG R04440

13. 2,3-Dihydroxy-3-methylbutanoate hydro-lyase, EC 4.2.1.9
   2,3-dihydroxy-3-methylbutanoate ⇌ H2O + 3-methyl-2-oxobutanoate  (intracellular)
   Genes: CENSYa_1285
   KEGG R01209, R04441

14. acetyl-CoA:3-methyl-2-oxobutanoate C-acetyltransferase (thioester-hydrolysing, carboxymethyl-forming), EC 2.3.3.13, 4.1.3.12
   H2O + acetyl-CoA(4-) + 3-methyl-2-oxobutanoate ⇌ H(+) + CoA + (2S)-2-isopropylmalate(2-)  (intracellular)
   Genes: CENSYa_0613 or CENSYa_1207
   KEGG R01213

15. L-Valine:pyruvate aminotransferase, EC 2.6.1.66
   3-methyl-2-oxobutanoate + L-alanine zwitterion ⇌ L-valine zwitterion + pyruvate  (intracellular)
   Genes: CENSYa_1375 or CENSYa_1717
   KEGG R01215

16. pyruvate:2-oxobutanoate acetaldehydetransferase (decarboxylating), EC 2.2.1.6, 4.1.3.18
   H(+) + 2-oxobutanoate + pyruvate ⇌ (S)-2-hydroxy-2-ethyl-3-oxobutanoate + CO(2)  (intracellular)
   Genes: CENSYa_0614 or CENSYa_0615
   KEGG R08648

17. (S)-2-Aceto-2-hydroxybutanoate:NADP+ oxidoreductase (isomerizing), EC 1.1.1.86, 5.4.99.3
   (S)-2-hydroxy-2-ethyl-3-oxobutanoate ⇌ (R)-3-hydroxy-3-methyl-2-oxopentanoate  (intracellular)
   Genes: CENSYa_1385
   KEGG R05069

18. pyruvate:pyruvate acetaldehydetransferase (decarboxylating), EC 2.2.1.6, 4.1.3.18
   H(+) + 2 pyruvate ⇌ CO(2) + 2-acetyllactate  (intracellular)
   Genes: CENSYa_0614 or CENSYa_0615
   KEGG R00006, R00226

19. 2-Acetolactate methylmutase, EC 1.1.1.86, 5.4.99.3
   3-hydroxy-3-methyl-2-oxobutanoate ⇌ 2-acetyllactate  (intracellular)
   Genes: CENSYa_1385
   KEGG R03052, R05071

20. R01652, EC 1.1.1.85
   H(+) + (2S)-2-isopropyl-3-oxosuccinate(2-) ⇌ CO(2) + 4-methyl-2-oxopentanoate  (intracellular)
   Genes: CENSYa_0612
   KEGG R01652

21. L-Valine:NAD+ oxidoreductase(deaminating), EC 1.4.1.23, 1.4.1.9
   H(+) + NADH(2-) + NH4(+) + 3-methyl-2-oxobutanoate ⇌ L-valine zwitterion + H2O + NAD(+)  (intracellular)
   Genes: CENSYa_1375 or CENSYa_1717
   KEGG R01434

22. L-Isoleucine:NAD+ oxidoreductase(deaminating), EC 1.4.1.9
   H2O + L-isoleucine zwitterion + NAD(+) ⇌ H(+) + NADH(2-) + NH4(+) + (S)-3-methyl-2-oxovalerate  (intracellular)
   Genes: CENSYa_1375 or CENSYa_1717
   KEGG R02196

23. L-threonine ammonia-lyase (2-oxobutanoate-forming), EC 4.3.1.19
   NH4(+) + 2-oxobutanoate ⇌ L-threonine zwitterion  (intracellular)
   Genes: CENSYa_0843
   KEGG R00996

24. (R)-2-Methylmalate hydro-lyase, EC 4.2.1.35
   H2O + citraconate(2-) ⇌ D-citramalate(2-)  (intracellular)
   Genes: CENSYa_1484 or CENSYa_1485 or CENSYa_1486 or CENSYa_1487
   KEGG R03896